Butanoate metabolism in unclassified Clostridiales 2 (metagenomic species pangenome msp_1695)
Subsystem of Gut microbiome atlas model msp_1695, a genome-scale metabolic model of unclassified Clostridiales 2 (metagenomic species pangenome msp_1695). It holds 6 reactions.
The model file names no subsystems; reactions are grouped by the subsystem or pathway that their identifiers have in BiGG, VMH, KEGG or MetaCyc, so a group may be only a fragment of its pathway.

- NAD + CoA + Butanal -> NADH + H+ + Butyryl-CoA in the cytosol. butyraldehyde:NAD+ oxidoreductase (CoA-acetylating) (EC 1.2.1.10, 1.2.1.57), no gene assigned.
- NADH + H+ + 4-Oxobutanoate -> NAD + 4-Hydroxybutanoate in the cytosol. 4-Hydroxybutanoate:NAD+ oxidoreductase (EC 1.1.1.61), no gene assigned.
- Acetyl-CoA + 4-Hydroxybutanoate <-> Acetate + 4-Hydroxybutyryl-CoA in the cytosol. acetyl-CoA: 4-hydroxybutanoate CoA transferase (EC 2.8.3.-), no gene assigned.
- 4-Hydroxybutyryl-CoA <-> H2O + 3-Butenoyl-CoA in the cytosol. 4-hydroxybutyryl-CoA dehydratase (EC 4.2.1.120), no gene assigned.
- 3-Butenoyl-CoA <-> Crotonyl-CoA in the cytosol. Vinylacetyl-CoA delta3-delta2-isomerase (EC 5.3.3.3), no gene assigned.
- NADH + H+ + ACTN -> NAD + (S,S)-2,3-Butanediol in the cytosol. (S,S)-Butane-2,3-diol:NAD+ oxidoreductase (EC 1.1.1.76), no gene assigned.